Nucleotide excision repair - Halopseudomonas sp. SMJS2
KEGG pathway hasm03420
Organism: Halopseudomonas sp. SMJS2 (Prokaryotes > Bacteria > other Gammaproteobacteria > Halopseudomonas)
Genes are placed on KEGG's reference pathway by orthology. The organism may not use every step.
Class: Genetic Information Processing > Replication and repair

Genes:
uvrA (QAO71_01500): (GenBank) excinuclease ABC subunit UvrA [K03701]
uvrB (QAO71_07630): (GenBank) excinuclease ABC subunit UvrB [K03702]
uvrC (QAO71_07830): (GenBank) excinuclease ABC subunit UvrC [K03703]
uvrD (QAO71_16500): (GenBank) DNA helicase II [K03657; EC 5.6.2.4]
polA (QAO71_00230): (GenBank) DNA polymerase I [K02335; EC 2.7.7.7]
